Organism: Eucalyptus grandis
Source: EgrandisCyc enzyme list, placed on PMN pathways by enzyme name (computationally predicted pathway/genome database)

Steps:
1. 5-phospho-α-D-ribose 1-diphosphate + uracil => diphosphate + UMP (EC 2.4.2.9)
   enzyme: uracil phosphoribosyltransferase, encoded by Eucgr.B02718, Eucgr.F03667, Eucgr.F02018, Eucgr.I01725, Eucgr.J02325
2. ATP + UMP => ADP + UDP (EC 2.7.4.22, 2.7.4.14)
   enzyme: UMP kinase, encoded by Eucgr.H04795, Eucgr.G00116, Eucgr.G00158, Eucgr.A02880, Eucgr.A01571, Eucgr.D01165, Eucgr.D01166, Eucgr.I00227, Eucgr.I02087
3. ATP + UDP => ADP + UTP (EC 2.7.4.6)
   no enzyme is linked to this step in the database
4. ATP + UTP + L-glutamine + H2O => 2 H+ + ADP + phosphate + CTP + L-glutamate (EC 6.3.4.2)
   enzyme: CTP synthetase, encoded by Eucgr.F01480, Eucgr.E04334, Eucgr.K03526

Genes (17): Eucgr.B02718, Eucgr.F03667, Eucgr.F02018, Eucgr.I01725, Eucgr.J02325, Eucgr.H04795, Eucgr.G00116, Eucgr.G00158, Eucgr.A02880, Eucgr.A01571, Eucgr.D01165, Eucgr.D01166, Eucgr.I00227, Eucgr.I02087, Eucgr.F01480, Eucgr.E04334, Eucgr.K03526

Pathway name: superpathway of pyrimidine nucleobases salvage

Identifier: PWY-7208
Pathway class: Pyrimidine Nucleotide Salvage
Sub-pathways: pyrimidine nucleobases salvage I; UTP and CTP de novo biosynthesis
Evidence in the reference record: computational

Summary (from the reference record of this pathway):
General Background The essential ribonucleoside triphosphates (UTP and CTP) can be synthesized either de novo (see superpathway of pyrimidine ribonucleotides de novo biosynthesis) or by utilizing free pyrimidine bases (uracil and cytosine) or their nucleosides (uridine and cytidine) by importing them from the environment. Both free bases and nucleosides can be imported into the cell by specialized transporters [PMID 8982282, 22616996, 22857534]. On the other hand, nucleotides (which are phosphorylated) can not be imported due to their negative charge, and thus can not be salvaged from the environment. Salvage is very important for many types of organisms and cells. Studies with the plant Arabidopsis thaliana showed that uracil salvage is necessary for early development [PMID 19563437] and that uridine salvage plays a crucial role in photoassimilate allocation and partioning [PMID 21828290]. The inability to salvage uracil caused a light-dependent dramatic pale-green to albino phenotype, dwarfism and the inability to produce viable progeny in loss-of-function mutants [PMID 19563437]. In mammals it is generally accepted that only the liver and kidney maintain de novo pyrimidine and purine synthesis, and supply other tissues and organs, including the brain, with pyrimidine nucleosides (mainly uridine) and purine nucleosides and bases for nucleotide synthesis [PMID 11782482, 15772079, 16769123]. Any of the pyrimidine bases and pyrimidine nucleosides can in theory serve as a total source of pyrimidine for ribonucleoside triphosphates biosynthesis (and subsequently for deoxyribonucleoside triphosphates synthesis). It is well documented that yeast prefer to salvage nucleobases, while animals prefer the salvage of nucleosides. About This Pathway The key enzyme in the salvage of the pyrimidine nucleobase uracil is (uracil phosphoribosyltransferase (EC 2.4.2.9) (UPRT), which transfers a phosphoribosyl group from 5-phospho-α-D-ribose 1-diphosphate (PRPP) to uracil, generating UMP in a single step. The enzyme is found in archaea, bacteria, lower eukaryotes and plants [PMID 16660311, 216696, 2189783, 8856065, 11773618, 14658380]. This pathway was shown to be the major route for uracil salvage in potato tubers [PMID 12244448]. Mammals lack the enzyme, and thereby are unable to perform the one-step salvage of uracil [PMID 15685165] and are limited to recycling pyrimidine nucleosides via uridine kinases (see pyrimidine ribonucleosides salvage I). Some archaea, bacteria and lower eukaryotes that possess the enzyme cytosine deaminase (EC 3.5.4.1) are also able to salvage exogenously supplied cytosine by converting it to uracil (see pyrimidine nucleobases salvage II). Once the nucleobases are converted to UMP, it can be phosphorylated to form the RNA building blocks UTP and CTP by the enzymes that participate in the de novo biosynthetic pathway, as described in the pathway UTP and CTP de novo biosynthesis.
